RNA biosynthesis > RNA polymerase II-dependent transcription > transcription initiation > TFIIh basal transcription factor complex > core module
Micromonas commoda, MapMan bin assignment (PLAZA 5.0)

Identifier: 15.3.3.5.1
Parent bin: RNA biosynthesis > RNA polymerase II-dependent transcription > transcription initiation > TFIIh basal transcription factor complex
Child terms with annotated genes: RNA biosynthesis > RNA polymerase II-dependent transcription > transcription initiation > TFIIh basal transcription factor complex > core module > component RAD3/XPD (1); RNA biosynthesis > RNA polymerase II-dependent transcription > transcription initiation > TFIIh basal transcription factor complex > core module > component SSL1 (1); RNA biosynthesis > RNA polymerase II-dependent transcription > transcription initiation > TFIIh basal transcription factor complex > core module > component SSL2/XPB (1); RNA biosynthesis > RNA polymerase II-dependent transcription > transcription initiation > TFIIh basal transcription factor complex > core module > component TFB1 (1); RNA biosynthesis > RNA polymerase II-dependent transcription > transcription initiation > TFIIh basal transcription factor complex > core module > component TFB2 (1); RNA biosynthesis > RNA polymerase II-dependent transcription > transcription initiation > TFIIh basal transcription factor complex > core module > component TFB4 (1); RNA biosynthesis > RNA polymerase II-dependent transcription > transcription initiation > TFIIh basal transcription factor complex > core module > component TFB5 (1)

RNA biosynthesis > RNA polymerase II-dependent transcription > transcription initiation > TFIIh basal transcription factor complex > core module > component RAD3/XPD (1):
- MCO11G848

RNA biosynthesis > RNA polymerase II-dependent transcription > transcription initiation > TFIIh basal transcription factor complex > core module > component SSL1 (1):
- MCO11G183

RNA biosynthesis > RNA polymerase II-dependent transcription > transcription initiation > TFIIh basal transcription factor complex > core module > component SSL2/XPB (1):
MCO01G486

RNA biosynthesis > RNA polymerase II-dependent transcription > transcription initiation > TFIIh basal transcription factor complex > core module > component TFB1 (1):
MCO14G434

RNA biosynthesis > RNA polymerase II-dependent transcription > transcription initiation > TFIIh basal transcription factor complex > core module > component TFB2 (1):
- MCO15G365

RNA biosynthesis > RNA polymerase II-dependent transcription > transcription initiation > TFIIh basal transcription factor complex > core module > component TFB4 (1):
- MCO01G384

RNA biosynthesis > RNA polymerase II-dependent transcription > transcription initiation > TFIIh basal transcription factor complex > core module > component TFB5 (1):
- MCO09G617
